A KEGG organism pathway
Organism: Danaus plexippus (monarch butterfly) (Eukaryotes > Animals > Insects > Lepidoptera)
Projected from a reference pathway through KEGG orthologs, so not all of it need apply to this organism.

Reaction sequence 1:
1) D-Fructose 6-phosphate => D-Glucosamine 6-phosphate. L-Glutamine + D-Fructose 6-phosphate <=> L-Glutamate + D-Glucosamine 6-phosphate (R00768, EC 2.6.1.16). Catalysed by glutamine---fructose-6-phosphate transaminase (isomerizing): KGM_204242.
2) D-Glucosamine 6-phosphate => N-Acetyl-D-glucosamine 6-phosphate. Acetyl-CoA + D-Glucosamine 6-phosphate <=> CoA + N-Acetyl-D-glucosamine 6-phosphate (R02058, EC 2.3.1.4). Catalysed by glucosamine-phosphate N-acetyltransferase: KGM_204203.
3) N-Acetyl-D-glucosamine 6-phosphate <=> N-Acetyl-alpha-D-glucosamine 1-phosphate (R08193, EC 5.4.2.3). Catalysed by phosphoacetylglucosamine mutase: KGM_206775.
4) N-Acetyl-alpha-D-glucosamine 1-phosphate => UDP-N-acetyl-alpha-D-glucosamine. UTP + N-Acetyl-alpha-D-glucosamine 1-phosphate <=> Diphosphate + UDP-N-acetyl-alpha-D-glucosamine (R00416, EC 2.7.7.23). Catalysed by UDP-N-acetylglucosamine/UDP-N-acetylgalactosamine diphosphorylase: KGM_211261.

Reaction sequence 2:
1) alpha-D-Glucose => alpha-D-Glucose 6-phosphate. ATP + alpha-D-Glucose <=> ADP + alpha-D-Glucose 6-phosphate (R01786, EC 2.7.1.1). Catalysed by hexokinase: KGM_209159.
2) alpha-D-Glucose 6-phosphate <=> D-Glucose 1-phosphate. D-Glucose 1-phosphate <=> alpha-D-Glucose 6-phosphate (R00959, EC 5.4.2.2). Catalysed by phosphoglucomutase: KGM_209508; phosphoglucomutase / phosphopentomutase: KGM_202799.
3) D-Glucose 1-phosphate <=> UDP-glucose. UTP + D-Glucose 1-phosphate <=> Diphosphate + UDP-glucose (R00289, EC 2.7.7.9). Catalysed by UTP--glucose-1-phosphate uridylyltransferase: KGM_215218, KGM_215219.

Reaction sequence 3:
1) D-Mannose => D-Mannose 6-phosphate. ATP + D-Mannose <=> ADP + D-Mannose 6-phosphate (R01326, EC 2.7.1.1). Catalysed by hexokinase: KGM_209159.
2) D-Mannose 6-phosphate <=> D-Mannose 1-phosphate (R01818, EC 5.4.2.8). Catalysed by phosphomannomutase: KGM_209359.
3) D-Mannose 1-phosphate <=> GDP-mannose. GTP + D-Mannose 1-phosphate <=> Diphosphate + GDP-mannose (R00885, EC 2.7.7.13). Catalysed by mannose-1-phosphate guanylyltransferase: KGM_208172, KGM_213456.

Reaction sequence 4:
1) alpha-D-Galactose => alpha-D-Galactose 1-phosphate. ATP + alpha-D-Galactose <=> ADP + alpha-D-Galactose 1-phosphate (R01092, EC 2.7.1.6). Catalysed by galactokinase: KGM_215041.
2) alpha-D-Galactose 1-phosphate <=> UDP-alpha-D-galactose. UDP-glucose + alpha-D-Galactose 1-phosphate <=> D-Glucose 1-phosphate + UDP-alpha-D-galactose (R00955, EC 2.7.7.12). Catalysed by UDPglucose--hexose-1-phosphate uridylyltransferase: KGM_204601B.

Reaction sequence 5 (genes listed for only part of it):
1) UDP-glucose => UDP-glucuronate. UDP-glucose + H2O + 2 NAD+ <=> UDP-glucuronate + 2 NADH + 2 H+ (R00286, EC 1.1.1.22). Catalysed by UDPglucose 6-dehydrogenase: KGM_215011.
2) UDP-glucuronate => UDP-D-xylose. UDP-glucuronate <=> UDP-D-xylose + CO2 (R01384, EC 4.1.1.35). Catalysed by UDP-glucuronate decarboxylase: KGM_203073.
3) UDP-D-xylose <=> UDP-L-arabinose. Reaction R01473. No gene is listed for this step.

Further reactions:
N-Acetyl-alpha-D-galactosamine 1-phosphate <=> UDP-N-acetyl-D-galactosamine. UTP + N-Acetyl-alpha-D-galactosamine 1-phosphate <=> Diphosphate + UDP-N-acetyl-D-galactosamine (R10183, EC 2.7.7.83). Catalysed by UDP-N-acetylglucosamine/UDP-N-acetylgalactosamine diphosphorylase: KGM_211261.
D-Fructose 6-phosphate <=> D-Mannose 6-phosphate. D-Mannose 6-phosphate <=> D-Fructose 6-phosphate (R00772, EC 5.3.1.8). Catalysed by mannose-6-phosphate isomerase: KGM_210989.
UDP-glucose <=> UDP-alpha-D-galactose (R00291, EC 5.1.3.2). Catalysed by UDP-glucose 4-epimerase: KGM_202718, KGM_215935.
D-Glucosamine 6-phosphate => D-Fructose 6-phosphate. D-Glucosamine 6-phosphate + H2O <=> D-Fructose 6-phosphate + Ammonia (R00765, EC 3.5.99.6). Catalysed by glucosamine-6-phosphate deaminase: KGM_204639.
UDP-N-acetyl-alpha-D-glucosamine => Chitin. UDP-N-acetyl-alpha-D-glucosamine + Chitin <=> UDP + Chitin (R02335, EC 2.4.1.16). Catalysed by chitin synthase: KGM_211080, KGM_211082.
Chitin => N-Acetyl-D-glucosamine. Chitin + H2O <=> N-Acetyl-D-glucosamine + Chitin (R01206, EC 3.2.1.14). Catalysed by chitinase: KGM_200835, KGM_205012, KGM_205078, KGM_206219, KGM_206237, KGM_214910, KGM_214915, KGM_215059A, KGM_215059B.
N-Acetyl-D-glucosamine 6-phosphate => D-Glucosamine 6-phosphate. N-Acetyl-D-glucosamine 6-phosphate + H2O <=> D-Glucosamine 6-phosphate + Acetate (R02059, EC 3.5.1.25). Catalysed by N-acetylglucosamine-6-phosphate deacetylase: KGM_213269.
D-Glucosamine => D-Glucosamine 6-phosphate. ATP + D-Glucosamine <=> ADP + D-Glucosamine 6-phosphate (R01961, EC 2.7.1.1). Catalysed by hexokinase: KGM_209159.
Chitin => Chitobiose. Chitin + H2O <=> Chitobiose + Chitin (R02334, EC 3.2.1.14). Catalysed by chitinase: KGM_200835, KGM_205012, KGM_205078, KGM_206219, KGM_206237, KGM_214910, KGM_214915, KGM_215059A, KGM_215059B.
Chitobiose => N-Acetyl-D-glucosamine. Chitobiose + H2O <=> 2 N-Acetyl-D-glucosamine (R00022, EC 3.2.1.52). Catalysed by hexosaminidase: KGM_202913, KGM_205116A, KGM_205116B, KGM_213576.
alpha-D-Glucose 6-phosphate <=> beta-D-Fructose 6-phosphate (R02740, EC 5.3.1.9). Catalysed by glucose-6-phosphate isomerase: KGM_210295.
alpha-D-Glucose 6-phosphate <=> D-Fructose 6-phosphate (R13199, EC 5.3.1.9). Catalysed by glucose-6-phosphate isomerase: KGM_210295.
D-Fructose => D-Fructose 6-phosphate. ATP + D-Fructose <=> ADP + D-Fructose 6-phosphate (R00760, EC 2.7.1.1). Catalysed by hexokinase: KGM_209159.

Name of this pathway: Amino sugar and nucleotide sugar metabolism - Danaus plexippus (monarch butterfly)
KEGG pathway dpl00520
Class: Metabolism > Glycan biosynthesis and metabolism

Modules complete in this genome:
UDP-Glc biosynthesis, Glc => UDP-Glc (M00549)
UDP-Gal biosynthesis, Gal => UDP-Gal (M00554)
UDP-GlcNAc biosynthesis, eukaryotes, Fru-6P => UDP-GlcNAc (M00892)
GDP-Man biosynthesis, Man => GDP-Man (M01015)
GDP-Man biosynthesis, Fru-6P => GDP-Man (M01000)
